Flp/Tad pili in Candidatus Methylopumilus turicensis MMS-10A-171

Genome GCF_000953015.1 (Betaproteobacteria); 7 of 12 orthologous groups present.

- CpaB, Flp/Tad pilus assembly protein CpaB/RcpC (COG3745): BN1209_RS05550 (WP_045751312.1, 282 aa)
- CpaC, Flp/Tad pilus assembly secretin CpaC/RcpA (COG4964): BN1209_RS05545 (WP_045751311.1, 456 aa)
- CpaE, Flp/Tad pilus assembly ATPase CpaE/TadZ, contains N-terminal REC/TadZ_N domain (COG4963): BN1209_RS05535 (WP_045751309.1, 384 aa)
- CpaF, Flp/Tad pilus assembly ATPase CpaF/TadA (COG4962): BN1209_RS05530 (WP_082048402.1, 474 aa)
- TadB, Flp/Tad pilus assembly platform protein TadB (COG4965): BN1209_RS05525 (WP_052661099.1, 329 aa)
- TadC, Flp/Tad pilus assembly platform protein TadC (COG2064): BN1209_RS05520 (WP_045751308.1, 310 aa)
- TadD, Flp/Tad pilus assembly pilotin TadD, contains TPR repeats (COG5010): BN1209_RS01845 (WP_045751897.1, 338 aa), BN1209_RS08010 (WP_082048470.1, 401 aa)
Not found in this genome: CpaA (COG4960), Flp (COG3847), RcpB (COG6008), TadE (COG4961), TadF (COG6007)
